Fatty acid biosynthesis in Thermoactinomyces intermedius

Class: Lipid metabolism. Proteins placed by automatic annotation (unreviewed entries).

Member: enoyl-[acyl-carrier-protein] reductase (NADH) (EC 1.3.1.9); trans-2-enoyl-CoA reductase (NAD(+)) (EC 1.3.1.44). Genes: fabV (I8U20_02495, A0A8I1AA26)
  a 2,3-saturated acyl-[ACP] + NAD(+) = a (2E)-enoyl-[ACP] + NADH + H(+) [RHEA:10240]
  a 2,3-saturated acyl-CoA + NAD(+) = a (2E)-enoyl-CoA + NADH + H(+) [RHEA:18177]
Member: beta-ketoacyl-[acyl-carrier-protein] synthase III (EC 2.3.1.180); branched-chain beta-ketoacyl-[acyl-carrier-protein] synthase (EC 2.3.1.300). Genes: fabH (I8U20_02990, A0A8I1A3T7)
  malonyl-[ACP] + acetyl-CoA + H(+) = 3-oxobutanoyl-[ACP] + CO2 + CoA [RHEA:12080]
  2-methylpropanoyl-CoA + malonyl-[ACP] + H(+) = 4-methyl-3-oxopentanoyl-[ACP] + CO2 + CoA [RHEA:42268]
  3-methylbutanoyl-CoA + malonyl-[ACP] + H(+) = 5-methyl-3-oxohexanoyl-[ACP] + CO2 + CoA [RHEA:42272]
  (2S)-2-methylbutanoyl-CoA + malonyl-[ACP] + H(+) = (4S)-4-methyl-3-oxohexanoyl-[ACP] + CO2 + CoA [RHEA:42276]
Member: 3-oxoacyl-[acyl-carrier-protein] reductase (EC 1.1.1.100). Genes: fabG (I8U20_03000, A0A8I1A7U0)
  a (3R)-hydroxyacyl-[ACP] + NADP(+) = a 3-oxoacyl-[ACP] + NADPH + H(+) [RHEA:17397]
Member: beta-ketoacyl-[acyl-carrier-protein] synthase I (EC 2.3.1.41); beta-ketoacyl-[acyl-carrier-protein] synthase II (EC 2.3.1.179). Genes: fabF (I8U20_03010, A0A8I1A4E9)
  a fatty acyl-[ACP] + malonyl-[ACP] + H(+) = a 3-oxoacyl-[ACP] + holo-[ACP] + CO2 [RHEA:22836]
  (9Z)-hexadecenoyl-[ACP] + malonyl-[ACP] + H(+) = 3-oxo-(11Z)-octadecenoyl-[ACP] + holo-[ACP] + CO2 [RHEA:55040]
Other members. Genes: acpP (I8U20_03005, A0A8I1AAH3), accB (I8U20_03725, A0A8I1DE93)
